Organism: Pseudoroseicyclus aestuarii. Proteins placed by automatic annotation (unreviewed entries).

Member: phosphogluconate dehydratase (EC 4.2.1.12). Genes: edd (DFP88_103336, A0A318T1C6)
  6-phospho-D-gluconate = 2-dehydro-3-deoxy-6-phospho-D-gluconate + H2O [RHEA:17277]

Pathway: Entner-Doudoroff pathway (carbohydrate metabolism) in Pseudoroseicyclus aestuarii.
